Enterobactin biosynthesis in Tamilnaduibacter salinus

Class: Siderophore biosynthesis. Proteins placed by automatic annotation (unreviewed entries).

Member. Genes: CF392_01990 (A0A2A2I864)
  apo-[peptidyl-carrier protein] + CoA = holo-[peptidyl-carrier protein] + adenosine 3',5'-bisphosphate + H(+) [RHEA:46228]
  apo-[aryl-carrier protein] + CoA = holo-[aryl-carrier protein] + adenosine 3',5'-bisphosphate + H(+) [RHEA:48404]
